Organism: Panicum hallii var. hallii. Proteins placed by automatic annotation (unreviewed entries).

Member: tRNA (guanine(46)-N(7))-methyltransferase (EC 2.1.1.33). Genes: GQ55_4G282700 (A0A2T7E127)
  guanosine(46) in tRNA + S-adenosyl-L-methionine = N(7)-methylguanosine(46) in tRNA + S-adenosyl-L-homocysteine [RHEA:42708]
Other members. Genes: GQ55_9G087500 (A0A2T7C138)

Pathway: N(7)-methylguanine-tRNA biosynthesis (trna modification) in Panicum hallii var. hallii.
